apigeninidin 5-O-glucoside biosynthesis

Organism: Amborella trichopoda
Source: AmborellaCyc enzyme list, placed on PMN pathways by enzyme name (computationally predicted pathway/genome database)

Identifier: PWY-7253
Pathway class: Anthocyanin Biosynthesis
Linked pathways: (2S)-naringenin -> luteolin biosynthesis
Expected taxonomic range: Viridiplantae
Expected taxonomic range: Viridiplantae
References: PMID 11402179, 15944692, 16832053, 12667486, 20458497

Summary (from the reference record of this pathway):
Anthocyanins can be divided in two groups, the common 3-hydroxyanthocyanins which bear a hydroxyl group at the 3-position of the C-ring and the rare 3-deoxyanthocyanidins which are lacking this hydroxyl group. 3-Deoxyanthocyanidins are found mostly in mosses and ferns and have been reported in higher plants especially in the New World angiosperm families Gesneriaceae and Bignoniaceae and some members of the Poaceae such as maize, sorghum and sugarcane. In the highly developed Gesneriaceae species the 3-deoxyanthocyanidins are mostly involved in providing orange-red to scarlet flower colors which have been discussed as attractants for bird pollinators. In addition, they are known to be induced as phytoalexins in response to pathogenic attacks in apple and sorghum [PMID 12667486]. The occurrence of the 3-deoxyanthocyanidins apigeninidin (this pathway) and luteolinidin has been reported from petals of Sinningia cardinalis and silk tissue of maize. Both 3-deoxyanthocyanidins are precursors to the corresponding 5-O-glucosides, i.e. apigeninidin 5-O-glucoside (this pathway) and luteolinidin 5-O-glucoside (see luteolinidin 5-O-glucoside biosynthesis) and the polymerized phlobaphenes in maize [PMID 11402179]. The first committed step of the pathway is the reduction of the respective flavanones forming flavan 4-ols. The structures of the flavan 4-ols have been questioned and a retrodihydrochalcone structure (2,4,4',6-tetrahydroxydihydrochalcone) proposed instead. However, further research is needed to address this question in more detail. Naringenin is the flavanone that starts the apigeninidin 5-O-glucoside biosynthesis. The flavanone 4-reductase catalyzing this reaction has been purified and characterized from Sinningia and maize. It could be demonstrated that the enzyme had a dual activity as it also accepted dihydroflavonols, hence acted as dihydroflavonol 4-reductase (DFR)/flavanone 4-reductase (FNR). The formation of 3-deoxyanthocyanins is influenced by the activity of the flavonoid 3-hydroxylase (F3H), an enzyme involved in the formation of 3-hydroxyanthocyanins, which also competes for the available flavanones. Is the F3H inhibited, e.g in prohexadione-calcium treated Malus [PMID 12667486] or naturally absent or suppressed in certain genotypes the flavanone 4-reductase directs the substrate flow towards the 3-deoxyanthocyanin biosynthesis as no flavan-3,4-diols are available for the dihydroflavonol 4-reductase to act on. The specific anthocyanidin synthase activity which converts the flavanones (here apiforol) to the 3-deoxyanthocyanidins, i.e. apigeninidin has been shown to be expressed in petals of Sinningia but has not yet been purified and characterized. The final step in the pathway is the formation of the 5-O-glucosides which is catalyzed by the 3-deoxyanthocyanin 5-Oglucosyltransferase. This enzyme has been identified and biochemically characterized in petals of Sinningia cardinalis and shown to be very specific for the 3-deoxyanthocyanidins luteolinidin and apigeninidin (this pathway) because it did not accept any other flavonoid substrates (flavonols, flavones, flavanones, 3-hydroxyanthocyanidins) [PMID 20458497]. It has been classified as an UGT88 enzyme, a phylogenetic clade which involves anthocyanidin 5,3-O-glycosyltransferase (see rose anthocyanin biosynthesis I (via cyanidin 5-O-β-D-glucoside)) [PMID 15944692] and chalcone 4'-O-glucosyltransferase (see aurone biosynthesis) [PMID 16832053].

Reactions in order:
1. (2S)-naringenin + NADPH + H+ => apiforol + NADP+ (EC 1.1.1.234; RXN-14425)
   no enzyme is linked to this step in the database
2. apiforol + 2-oxoglutarate + dioxygen => apigeninidin + succinate + CO2 + 2 H2O (EC 1.14.20.-; RXN-14426)
   no enzyme is linked to this step in the database
3. UDP-α-D-glucose + apigeninidin => apigeninidin 5-O-glucoside + UDP + H+ (EC 2.4.1.-; RXN-14427)
   enzyme: apigeninidin 5-O-glucosyltransferase, encoded by V1.0_SCAFFOLD00053.10, V1.0_SCAFFOLD00053.12, V1.0_SCAFFOLD00062.225, V1.0_SCAFFOLD00062.224

Genes (4): V1.0_SCAFFOLD00053.10, V1.0_SCAFFOLD00053.12, V1.0_SCAFFOLD00062.225, V1.0_SCAFFOLD00062.224
